# Galactose metabolism - Rhopalosiphum maidis (corn leaf aphid)
KEGG pathway rmd00052
Organism: Rhopalosiphum maidis (corn leaf aphid) (Eukaryotes > Animals > Insects > other Insecta)
The steps and any description are KEGG's general ones. This genome's genes are matched to them by orthology.
Class: Metabolism > Carbohydrate metabolism

Galactose degradation, Leloir pathway, galactose => alpha-D-glucose-1P (module M00632, complete in this genome)
1. D-Galactose <=> alpha-D-Galactose (R10619, EC 5.1.3.3). Catalysed by aldose 1-epimerase: 113556919.
2. alpha-D-Galactose => alpha-D-Galactose 1-phosphate. ATP + alpha-D-Galactose <=> ADP + alpha-D-Galactose 1-phosphate (R01092, EC 2.7.1.6). Catalysed by galactokinase: 113549523.
3. alpha-D-Galactose 1-phosphate + UDP-glucose <=> UDP-alpha-D-galactose + D-Glucose 1-phosphate. UDP-glucose + alpha-D-Galactose 1-phosphate <=> D-Glucose 1-phosphate + UDP-alpha-D-galactose (R00955, EC 2.7.7.12). Catalysed by UDPglucose--hexose-1-phosphate uridylyltransferase: Galt (113551672).
4. UDP-alpha-D-galactose <=> UDP-glucose. UDP-glucose <=> UDP-alpha-D-galactose (R00291, EC 5.1.3.2). Catalysed by UDP-glucose 4-epimerase: 113550139, 113551288.

Further reactions
D-Galactose <=> Galactitol. D-Galactose + NADH + H+ <=> Galactitol + NAD+ (R01093, EC 1.1.1.21). Catalysed by aldehyde reductase: 113550955, 113552119.
D-Tagatose 6-phosphate <=> D-Tagatose 1,6-bisphosphate. D-Tagatose 6-phosphate + ATP <=> D-Tagatose 1,6-bisphosphate + ADP (R03236, EC 2.7.1.11). Catalysed by 6-phosphofructokinase 1: Pfk (113550129), 113558487.
D-Tagatose 6-phosphate <=> D-Tagatose 1,6-bisphosphate. CTP + D-Tagatose 6-phosphate <=> CDP + D-Tagatose 1,6-bisphosphate (R03237, EC 2.7.1.11). Catalysed by 6-phosphofructokinase 1: Pfk, 113558487.
D-Tagatose 6-phosphate <=> D-Tagatose 1,6-bisphosphate. UTP + D-Tagatose 6-phosphate <=> UDP + D-Tagatose 1,6-bisphosphate (R03238, EC 2.7.1.11). Catalysed by 6-phosphofructokinase 1: Pfk, 113558487.
D-Tagatose 6-phosphate <=> D-Tagatose 1,6-bisphosphate. ITP + D-Tagatose 6-phosphate <=> IDP + D-Tagatose 1,6-bisphosphate (R03239, EC 2.7.1.11). Catalysed by 6-phosphofructokinase 1: Pfk, 113558487.
D-Galactose <=> Galactitol. D-Galactose + NADPH + H+ <=> Galactitol + NADP+ (R01095, EC 1.1.1.21). Catalysed by aldehyde reductase: 113550955, 113552119.
UDP-alpha-D-galactose => Lactose. UDP-alpha-D-galactose + D-Glucose <=> UDP + Lactose (R00503, EC 2.4.1.22). Catalysed by beta-1,4-galactosyltransferase 1: 113554920.
Lactose => alpha-D-Glucose + D-Galactose. Lactose + H2O <=> alpha-D-Glucose + D-Galactose (R01678, EC 3.2.1.23). Catalysed by beta-galactosidase: 113550313, 113552730, 113552731, 113553538, 113560757.
alpha-D-Glucose <=> alpha-D-Glucose 6-phosphate. ATP + alpha-D-Glucose <=> ADP + alpha-D-Glucose 6-phosphate (R01786, EC 2.7.1.1). Catalysed by hexokinase: 113550015, 113555975, 113558811.
Sucrose => D-Glucose + D-Fructose. Sucrose + H2O <=> D-Fructose + D-Glucose (R00801, EC 3.2.1.20). Catalysed by alpha-glucosidase: 113552953; lysosomal alpha-glucosidase: 113558345, 113560783.
D-Glucose 1-phosphate <=> UDP-glucose. UTP + D-Glucose 1-phosphate <=> Diphosphate + UDP-glucose (R00289, EC 2.7.7.9). Catalysed by UTP--glucose-1-phosphate uridylyltransferase: UGP (113549361).
D-Glucose 1-phosphate <=> alpha-D-Glucose 6-phosphate (R00959, EC 5.4.2.2). Catalysed by phosphoglucomutase: Pgm1 (113555127); phosphoglucomutase / phosphopentomutase: Pgm2a (113550016).

Compounds on the reference map, across all species
UDP-glucose; D-Glucose; UDP-alpha-D-galactose; D-Fructose 6-phosphate; Sucrose; D-Fructose; D-Glucose 1-phosphate; Glycerone phosphate; Glycerol; D-Glyceraldehyde 3-phosphate; D-Galactose; myo-Inositol; D-Mannose; Lactose; alpha-D-Glucose; alpha-D-Galactose 1-phosphate; Raffinose; D-Glyceraldehyde; alpha-D-Glucose 6-phosphate; D-Sorbitol; D-Tagatose; D-Galactonate; alpha-D-Galactose; D-Tagatose 6-phosphate; D-Galactose 6-phosphate; N-Acetyl-D-galactosamine; 2-Dehydro-3-deoxy-D-galactonate; alpha-D-Galactosyl-(1->3)-1D-myo-inositol; 2-Dehydro-3-deoxy-6-phospho-D-galactonate; Stachyose; Galactitol; D-Galactosamine; D-Galactono-1,5-lactone; D-Galactono-1,4-lactone; UDP-alpha-D-galactofuranose; D-Tagatose 1,6-bisphosphate; Lactose 6'-phosphate; Melibiitol; Epimelibiose; 3-beta-D-Galactosyl-sn-glycerol; Melibiose; D-Gal alpha 1->6D-Gal alpha 1->6D-Glucose; Galactan; Galactitol 1-phosphate; N-Acetyl-D-galactosamine 6-phosphate; D-Galactosamine 6-phosphate

Modules complete in this genome
Galactose degradation, Leloir pathway, galactose => alpha-D-glucose-1P (M00632)
UDP-Gal biosynthesis, Gal => UDP-Gal (M00554)

Related pathways
Glycolysis / Gluconeogenesis; Pentose phosphate pathway; Pentose and glucuronate interconversions; Fructose and mannose metabolism; Amino sugar and nucleotide sugar metabolism
